Organism: Bacillus tequilensis. Proteins placed by automatic annotation (unreviewed entries).

Sub-pathway: XMP from IMP
Step 1 of 1: IMP dehydrogenase (EC 1.1.1.205). Genes: guaB (G4P54_00070, A0A6H0WGJ6)
  IMP + NAD(+) + H2O = XMP + NADH + H(+) [RHEA:11708]

Pathway: XMP biosynthesis via de novo pathway (purine metabolism) in Bacillus tequilensis.
